# Protein biosynthesis > ribosome biogenesis > small ribosomal subunit (SSU) > SSU processome > pre-40S ribosomal subunit nuclear assembly > assembly factor (UTP14)

Organism: Magnolia biondii
Source: MapMan bin assignment (PLAZA 5.0)

Genes assigned to this bin (1):
- MBI19_g43564_MAGBIO

Identifier: 17.1.3.2.1.11
Parent bin: Protein biosynthesis > ribosome biogenesis > small ribosomal subunit (SSU) > SSU processome > pre-40S ribosomal subunit nuclear assembly
